Urate degradation in Dromas ardeola

Class: Purine metabolism. Proteins placed by automatic annotation (unreviewed entries).

Sub-pathway: (S)-allantoin from urate
Step 1 of 3: factor independent urate hydroxylase (EC 1.7.3.3). Genes: Uox (DROARD_R11803, A0A7K5XAB5)
  urate + O2 + H2O = 5-hydroxyisourate + H2O2 [RHEA:21368]
